A KEGG organism pathway
Organism: Paenibacillus aurantius (Prokaryotes > Bacteria > Bacilli > Paenibacillus)
Projected from a reference pathway through KEGG orthologs, so not all of it need apply to this organism.

[Genes]
  MJA45_08645: sialidase family protein [K01186; EC 3.2.1.18]
  MJA45_27605: sialidase family protein [K01186; EC 3.2.1.18]
  MJA45_09145: beta-galactosidase [K01190; EC 3.2.1.23]
  MJA45_10330: glycoside hydrolase family 2 TIM barrel-domain containing protein [K01190; EC 3.2.1.23]
  MJA45_11455: glycoside hydrolase family 2 TIM barrel-domain containing protein [K01190; EC 3.2.1.23]
  galA (MJA45_13625): beta-galactosidase GalA [K01190; EC 3.2.1.23]
  MJA45_17960: beta-galactosidase [K01190; EC 3.2.1.23]
  MJA45_04735: beta-N-acetylhexosaminidase [K12373; EC 3.2.1.52]
  MJA45_07700: discoidin domain-containing protein [K12373; EC 3.2.1.52]
  MJA45_04505: alpha-mannosidase [K01191; EC 3.2.1.24]
  MJA45_08630: alpha-mannosidase [K01191; EC 3.2.1.24]
  MJA45_13055: glycoside hydrolase family 38 C-terminal domain-containing protein [K01191; EC 3.2.1.24]
  MJA45_14560: glycoside hydrolase family 38 C-terminal domain-containing protein [K01191; EC 3.2.1.24]
  MJA45_15745: glycoside hydrolase family 38 C-terminal domain-containing protein [K01191; EC 3.2.1.24]
  MJA45_18200: glycoside hydrolase family 38 C-terminal domain-containing protein [K01191; EC 3.2.1.24]
  MJA45_23320: alpha-mannosidase [K01191; EC 3.2.1.24]
  MJA45_05005: glycoside hydrolase family 2 protein [K01192; EC 3.2.1.25]
  MJA45_09150: glycoside hydrolase family 2 protein [K01192; EC 3.2.1.25]
  MJA45_21410: glycoside hydrolase family 2 protein [K01192; EC 3.2.1.25]
  MJA45_07070: alpha-L-fucosidase [K01206; EC 3.2.1.51]
  MJA45_08580: alpha-L-fucosidase [K01206; EC 3.2.1.51]
  MJA45_13630: alpha-L-fucosidase [K01206; EC 3.2.1.51]
  MJA45_14820: alpha-L-fucosidase [K01206; EC 3.2.1.51]
  MJA45_23355: alpha-L-fucosidase [K01206; EC 3.2.1.51]
  MJA45_23360: alpha-L-fucosidase [K01206; EC 3.2.1.51]
  MJA45_24015: alpha-L-fucosidase [K01206; EC 3.2.1.51]
  MJA45_07035: glycoside hydrolase family 95 protein [K15923; EC 3.2.1.51]
  MJA45_09775: glycoside hydrolase family 95 protein [K15923; EC 3.2.1.51]
  MJA45_11365: glycoside hydrolase family 95 protein [K15923; EC 3.2.1.51]
  MJA45_11465: glycoside hydrolase family 95 protein [K15923; EC 3.2.1.51]
  MJA45_13515: glycoside hydrolase family 95 protein [K15923; EC 3.2.1.51]
  MJA45_13585: hypothetical protein [K15923; EC 3.2.1.51]

Name of this pathway: Other glycan degradation - Paenibacillus aurantius
KEGG pathway paun00511
Class: Metabolism > Glycan biosynthesis and metabolism
